MapMan bin: Chromatin organisation > nucleosome remodeling > CHD chromatin remodeling activities
Species: Saccharum spontaneum
Database: MapMan bin assignment (PLAZA 5.0)
Identifier: 12.4.7
Parent bin: Chromatin organisation > nucleosome remodeling
Child terms with annotated genes: Chromatin organisation > nucleosome remodeling > CHD chromatin remodeling activities > CHD1-type chromatin remodeling factor (CHR5) (1); Chromatin organisation > nucleosome remodeling > CHD chromatin remodeling activities > CHD3-type chromatin remodeling factor (PKL/PKR) (4)

Chromatin organisation > nucleosome remodeling > CHD chromatin remodeling activities > CHD1-type chromatin remodeling factor (CHR5) (1):
- Sspon.02G0001520-1A

Chromatin organisation > nucleosome remodeling > CHD chromatin remodeling activities > CHD3-type chromatin remodeling factor (PKL/PKR) (4):
Sspon.02G0007200-1A Sspon.08G0012870-1A Sspon.08G0012870-2B Sspon.08G0012870-4D
